Organism: Selaginella moellendorffii
Source: MapMan bin assignment (PLAZA 5.0)

Genes assigned to this bin (2):
- SMO244G0056
- SMO172G0110

MapMan bin: Lipid metabolism > lipid degradation > fatty acid degradation > glyoxylate cycle > aconitase
Identifier: 5.7.3.6.2
Parent bin: Lipid metabolism > lipid degradation > fatty acid degradation > glyoxylate cycle
